Pathway: RNA degradation - Hymenobacter volaticus
KEGG pathway hvl03018
Organism: Hymenobacter volaticus (Prokaryotes > Bacteria > Bacteroidota > Hymenobacter)
Genes are placed on KEGG's reference pathway by orthology. The organism may not use every step.
Class: Genetic Information Processing > Folding, sorting and degradation

[Genes]
* eno (MUN86_19215): phosphopyruvate hydratase [K01689; EC 4.2.1.11]
* pnp (MUN86_11120): polyribonucleotide nucleotidyltransferase [K00962; EC 2.7.7.8]
* MUN86_02520: DEAD/DEAH box helicase [K11927; EC 5.6.2.7]
* MUN86_12925: DEAD/DEAH box helicase [K11927; EC 5.6.2.7]
* rnr (MUN86_22935): ribonuclease R [K12573; EC 3.1.13.1]
* MUN86_13090: DEAD/DEAH box helicase [K05592; EC 5.6.2.7]
* MUN86_07005: RecQ family ATP-dependent DNA helicase [K03654; EC 5.6.2.4]
* recQ (MUN86_13305): DNA helicase RecQ [K03654; EC 5.6.2.4]
* recQ (MUN86_18395): DNA helicase RecQ [K03654; EC 5.6.2.4]
* rny (MUN86_03590): ribonuclease Y [K18682; EC 3.1.-.-]
* dnaK (MUN86_05860): molecular chaperone DnaK [K04043]
* groL (MUN86_12720): chaperonin GroEL [K04077; EC 5.6.1.7]
* ppk1 (MUN86_09380): polyphosphate kinase 1 [K00937; EC 2.7.4.1]
* ppk1 (MUN86_20750): polyphosphate kinase 1 [K00937; EC 2.7.4.1]
